Organism: Marinobacter maroccanus. Proteins placed by automatic annotation (unreviewed entries).

Member: diacylglycerol O-acyltransferase (EC 2.3.1.20). Genes: KEHDKFFH_17830 (A0A2S5Z601), KEHDKFFH_10280 (A0A2S5ZAE7), KEHDKFFH_09955 (A0A2S5ZAK0), KEHDKFFH_09280 (A0A2S5ZAY7), KEHDKFFH_05065 (A0A2S5ZCM4)
  an acyl-CoA + a 1,2-diacyl-sn-glycerol = a triacyl-sn-glycerol + CoA [RHEA:10868]

Pathway: triacylglycerol biosynthesis (glycerolipid metabolism) in Marinobacter maroccanus.
